Coenzyme A biosynthesis in Mycobacterium kyorinense

Class: Cofactor biosynthesis. Proteins placed by automatic annotation (unreviewed entries).

Sub-pathway: CoA from (R)-pantothenate
Step 1 of 5: pantothenate kinase (EC 2.7.1.33). Genes: coaA (AWC14_07545, A0A1X1XT22), coaX (AWC14_22355, A0A1X1YDC7)
  (R)-pantothenate + ATP = (R)-4'-phosphopantothenate + ADP + H(+) [RHEA:16373]
Step 3 of 5: phosphopantothenoylcysteine decarboxylase (EC 4.1.1.36); phosphopantothenate--cysteine ligase (CTP) (EC 6.3.2.5). Genes: coaBC (AWC14_19780, A0A1X1YHW3)
  N-[(R)-4-phosphopantothenoyl]-L-cysteine + H(+) = (R)-4'-phosphopantetheine + CO2 [RHEA:16793]
  (R)-4'-phosphopantothenate + L-cysteine + CTP = N-[(R)-4-phosphopantothenoyl]-L-cysteine + CMP + diphosphate + H(+) [RHEA:19397]
Step 4 of 5: pantetheine-phosphate adenylyltransferase (EC 2.7.7.3). Genes: coaD (AWC14_08480, A0A1X1XRB0)
  (R)-4'-phosphopantetheine + ATP + H(+) = 3'-dephospho-CoA + diphosphate [RHEA:19801]
Step 5 of 5: dephospho-CoA kinase (EC 2.7.1.24). Genes: coaE (AWC14_15870, A0A1X1XDA2)
  3'-dephospho-CoA + ATP = ADP + CoA + H(+) [RHEA:18245]
